Pathway: Glutathione metabolism - Polycladomyces abyssicola
KEGG pathway pabs00480
Organism: Polycladomyces abyssicola (Prokaryotes > Bacteria > Bacilli > Polycladomyces)
Genes are placed on KEGG's reference pathway by orthology. The organism may not use every step.
Class: Metabolism > Metabolism of other amino acids

Reactions:
* 5-Oxoproline => L-Glutamate. ATP + 5-Oxoproline + 2 H2O <=> ADP + Orthophosphate + L-Glutamate (R00251, EC 3.5.2.9). Catalysed by 5-oxoprolinase (ATP-hydrolysing) subunit A: JIR001_12230, ycsF (JIR001_03180).
* Glutathione => Glutathione disulfide. Hydrogen peroxide + 2 Glutathione <=> Glutathione disulfide + 2 H2O (R00274, EC 1.11.1.9). Catalysed by glutathione peroxidase: JIR001_30900.
* Glutathione => Cys-Gly + L-Glutamate. Glutathione + H2O <=> Cys-Gly + L-Glutamate (R00494, EC 3.4.19.13). Catalysed by gamma-glutamyltranspeptidase / glutathione hydrolase: ggt_1 (JIR001_01010), JIR001_04880, ggt_2 (JIR001_06930).
* Glutathione + L-Amino acid => (5-L-Glutamyl)-L-amino acid + Cys-Gly. Glutathione + L-Amino acid <=> Cys-Gly + (5-L-Glutamyl)-L-amino acid (R01262, EC 2.3.2.2). Catalysed by gamma-glutamyltranspeptidase / glutathione hydrolase: ggt_1, JIR001_04880, ggt_2.
* R-S-Glutathione => R-S-Cysteinylglycine + L-Glutamate. R-S-Glutathione + H2O <=> R-S-Cysteinylglycine + L-Glutamate (R03916, EC 2.3.2.2). Catalysed by gamma-glutamyltranspeptidase / glutathione hydrolase: ggt_1, JIR001_04880, ggt_2.
* NADP+ => NADPH. Isocitrate + NADP+ <=> 2-Oxoglutarate + CO2 + NADPH + H+ (R00267, EC 1.1.1.42). Catalysed by isocitrate dehydrogenase: icd (JIR001_08430).
* NADP+ => NADPH. 6-Phospho-D-gluconate + NADP+ <=> D-Ribulose 5-phosphate + CO2 + NADPH + H+ (R01528, EC 1.1.1.44). Catalysed by 6-phosphogluconate dehydrogenase: JIR001_29330, gndA (JIR001_02510).
* NADP+ => NADPH. beta-D-Glucose 6-phosphate + NADP+ <=> D-Glucono-1,5-lactone 6-phosphate + NADPH + H+ (R02736, EC 1.1.1.363, 1.1.1.49). Catalysed by glucose-6-phosphate 1-dehydrogenase: zwf (JIR001_28930).
* Putrescine => Spermidine. S-Adenosylmethioninamine + Putrescine <=> 5'-Methylthioadenosine + Spermidine (R01920, EC 2.5.1.16). Catalysed by spermidine synthase: JIR001_25570, speE (JIR001_31500).
* Cadaverine => Aminopropylcadaverine. S-Adenosylmethioninamine + Cadaverine <=> 5'-Methylthioadenosine + Aminopropylcadaverine (R08359, EC 2.5.1.16). Catalysed by spermidine synthase: JIR001_25570, speE.
